Amino sugar and nucleotide sugar metabolism - Vibrio aestuarianus 08_114_4T3
KEGG pathway vaes00520
Organism: Vibrio aestuarianus 08_114_4T3 (Prokaryotes > Bacteria > other Gammaproteobacteria > Vibrionales)
Projected from a reference pathway through KEGG orthologs, so not all of it need apply to this organism.
Only part of this genome's gene assignments is listed here.
Class: Metabolism > Glycan biosynthesis and metabolism

UDP-GlcNAc biosynthesis, prokaryotes, Fru-6P => UDP-GlcNAc (module M00909, complete in this genome):
Step 1: D-Fructose 6-phosphate => D-Glucosamine 6-phosphate. Reaction R00768.
Step 2: D-Glucosamine 6-phosphate <=> alpha-D-Glucosamine 1-phosphate. Reaction R02060.
Step 3: alpha-D-Glucosamine 1-phosphate => N-Acetyl-alpha-D-glucosamine 1-phosphate. Acetyl-CoA + alpha-D-Glucosamine 1-phosphate <=> CoA + N-Acetyl-alpha-D-glucosamine 1-phosphate (R05332, EC 2.3.1.157). Catalysed by bifunctional UDP-N-acetylglucosamine pyrophosphorylase / glucosamine-1-phosphate N-acetyltransferase: glmU (MCL31_06950).
Step 4: N-Acetyl-alpha-D-glucosamine 1-phosphate => UDP-N-acetyl-alpha-D-glucosamine. UTP + N-Acetyl-alpha-D-glucosamine 1-phosphate <=> Diphosphate + UDP-N-acetyl-alpha-D-glucosamine (R00416, EC 2.7.7.23). Catalysed by bifunctional UDP-N-acetylglucosamine pyrophosphorylase / glucosamine-1-phosphate N-acetyltransferase: glmU.

Further reactions:
* alpha-D-Glucose 6-phosphate <=> D-Glucose 1-phosphate. D-Glucose 1-phosphate <=> alpha-D-Glucose 6-phosphate (R00959, EC 5.4.2.2). Catalysed by phosphoglucomutase: pgm (MCL31_11500).
* UDP-glucose <=> UDP-alpha-D-galactose (R00291, EC 5.1.3.2). Catalysed by UDP-glucose 4-epimerase: galE (MCL31_10215), galE (MCL31_19525).
* N-Acetyl-D-glucosamine 6-phosphate => D-Glucosamine 6-phosphate. N-Acetyl-D-glucosamine 6-phosphate + H2O <=> D-Glucosamine 6-phosphate + Acetate (R02059, EC 3.5.1.25). Catalysed by N-acetylglucosamine-6-phosphate deacetylase: nagA (MCL31_02520).
* N-Acetyl-D-glucosamine => N-Acetyl-D-glucosamine 6-phosphate. Protein N(pi)-phospho-L-histidine + N-Acetyl-D-glucosamine <=> Protein histidine + N-Acetyl-D-glucosamine 6-phosphate (R05199, EC 2.7.1.193). Catalysed by sugar PTS system EIIA component: crr (MCL31_02700).
* N-Acetylmuramate => N-Acetylmuramic acid 6-phosphate. N-Acetylmuramate + Protein N(pi)-phospho-L-histidine <=> N-Acetylmuramic acid 6-phosphate + Protein histidine (R08559, EC 2.7.1.192). Catalysed by sugar PTS system EIIA component: crr.
* D-Glucose 1-phosphate <=> ADP-glucose. ATP + D-Glucose 1-phosphate <=> Diphosphate + ADP-glucose (R00948, EC 2.7.7.27). Catalysed by glucose-1-phosphate adenylyltransferase: glgC (MCL31_00990), glgC (MCL31_18560).
* D-Glucose 1-phosphate <=> CDP-glucose. CTP + D-Glucose 1-phosphate <=> Diphosphate + CDP-glucose (R00956, EC 2.7.7.33). Catalysed by glucose-1-phosphate cytidylyltransferase: rfbF (MCL31_07835).
* D-Glucose => alpha-D-Glucose 6-phosphate. Protein N(pi)-phospho-L-histidine + D-Glucose <=> Protein histidine + alpha-D-Glucose 6-phosphate (R02738, EC 2.7.1.199). Catalysed by sugar PTS system EIIA component: crr; glucose PTS system EIICB or EIICBA component: ptsG (MCL31_11970).

Modules complete in this genome:
* UDP-GlcNAc biosynthesis, prokaryotes, Fru-6P => UDP-GlcNAc (M00909)
